L-tryptophan biosynthesis in [Actinobacillus] rossii

Class: Amino-acid biosynthesis. Proteins placed by automatic annotation (unreviewed entries).

Sub-pathway: L-tryptophan from chorismate
Step 1 of 5: anthranilate synthase (EC 4.1.3.27). Genes: trpE (NCTC10801_01846, A0A380TWE3)
  chorismate + L-glutamine = anthranilate + pyruvate + L-glutamate + H(+) [RHEA:21732]
Step 2 of 5: anthranilate phosphoribosyltransferase (EC 2.4.2.18). Genes: trpD (NCTC10801_01848, A0A380TWZ8)
  N-(5-phospho-beta-D-ribosyl)anthranilate + diphosphate = 5-phospho-alpha-D-ribose 1-diphosphate + anthranilate [RHEA:11768]
Step 4 of 5: indole-3-glycerol-phosphate synthase (EC 4.1.1.48); phosphoribosylanthranilate isomerase (EC 5.3.1.24). Genes: trpC (NCTC10801_01849, A0A380TYB4)
  1-(2-carboxyphenylamino)-1-deoxy-D-ribulose 5-phosphate + H(+) = (1S,2R)-1-C-(indol-3-yl)glycerol 3-phosphate + CO2 + H2O [RHEA:23476]
  N-(5-phospho-beta-D-ribosyl)anthranilate = 1-(2-carboxyphenylamino)-1-deoxy-D-ribulose 5-phosphate [RHEA:21540]
Step 5 of 5: tryptophan synthase (EC 4.2.1.20). Genes: trpA (NCTC10801_01851, A0A380TX07), trpB (NCTC10801_01850, A0A380TY59)
  (1S,2R)-1-C-(indol-3-yl)glycerol 3-phosphate + L-serine = D-glyceraldehyde 3-phosphate + L-tryptophan + H2O [RHEA:10532]
